Organism: Methylovulum psychrotolerans. Proteins placed by automatic annotation (unreviewed entries).

Other members. Genes: nifB (AADEFJLK_03665, A0A1Z4C110), nifE (AADEFJLK_03967, A0A2S5CHD3), AADEFJLK_03966 (A0A2S5CHH8)

Pathway: Fe-Mo cofactor biosynthesis (cofactor biosynthesis) in Methylovulum psychrotolerans.
